A KEGG organism pathway
Organism: Rhipicephalus sanguineus (brown dog tick) (Eukaryotes > Animals > other Arthropods > Chelicerates)
Projected from a reference pathway through KEGG orthologs, so not all of it need apply to this organism.

[Interactions and regulation (reference wiring, genes placed by orthology)]
- Col4a1/119397272 [COL4A]/119407179 [COL9A] activates mys.
- LanB2 group (LanB2, wb, LanB1, 119372308 [LAMA3_5], 119376174 [LAMA3_5]) activates mys.
- Col4a1/119397272 [COL4A]/119407179 [COL9A] activates mys.
- LanB2 group activates mys.
- 119382447 [FREM1_2] activates mys.
- LanB2 group activates mys.
- Tsp activates mys.
- Col4a1/119397272 [COL4A]/119407179 [COL9A] activates mys.
- Col4a1/119397272 [COL4A]/119407179 [COL9A] activates the complex of 119387982 [ITGA9] + mys.
- LanB2 group activates the complex of 119387982 [ITGA9] + mys.
- Tsp activates 119387980 [ITGAV].
- LanB2 group activates 119393330 [SV2].
- Col4a1/119397272 [COL4A]/119407179 [COL9A] activates mys.
- Col4a1/119397272 [COL4A]/119407179 [COL9A] activates mys.
- LanB2 group activates mys.
- Col4a1/119397272 [COL4A]/119407179 [COL9A] activates 119387980 [ITGAV].
- LanB2 group activates 119387980 [ITGAV].
- LanB2 group activates Dg.
- 119406743 [AGRN] activates Dg.
- LanB2 group activates mys.

[Genes]
- Col4a1 (119397255): collagen alpha-2(IV) chain [K06237]
- 119397272: LOW QUALITY PROTEIN: collagen alpha-2(IV) chain-like [K06237]
- 119407179: collagen alpha-3(IX) chain [K08131]
- wb (119407300): laminin subunit alpha-1 [K05637]
- 119372308: LOW QUALITY PROTEIN: laminin subunit alpha-like [K06240]
- 119376174: LOW QUALITY PROTEIN: laminin subunit alpha-like [K06240]
- LanB1 (119407103): laminin subunit beta-1 isoform X1 [K06243]
- LanB2 (119389207): laminin subunit gamma-1 isoform X1 [K05635]
- Tsp (119402110): cartilage oligomeric matrix protein [K04659]
- 119382447: FRAS1-related extracellular matrix protein 2 [K23380]
- 119406743: agrin [K06254]
- 119387982: integrin alpha-9 [K06585]
- 119387980: integrin alpha-11 isoform X1 [K06487]
- mys (119387003): integrin beta-PS [K05719]
- 119393330: synaptic vesicle glycoprotein 2C [K06258]
- Dg (119395753): dystroglycan 1 [K06265]

The pathway described above: ECM-receptor interaction - Rhipicephalus sanguineus (brown dog tick)
KEGG pathway rsan04512
Class: Environmental Information Processing > Signaling molecules and interaction
